Pathway: Sesquiterpenoid and triterpenoid biosynthesis - Camellia sinensis (tea plant)
KEGG pathway csin00909
Organism: Camellia sinensis (tea plant) (Eukaryotes > Plants > Eudicots > Tea family)
The steps and any description are KEGG's general ones. This genome's genes are matched to them by orthology.
Class: Metabolism > Metabolism of terpenoids and polyketides

Reactions
  trans,trans-Farnesyl diphosphate => Presqualene diphosphate. 2 trans,trans-Farnesyl diphosphate <=> Diphosphate + Presqualene diphosphate (R00702, EC 2.5.1.21). Catalysed by farnesyl-diphosphate farnesyltransferase: 114262997.
  Presqualene diphosphate => Squalene. Presqualene diphosphate + NADPH + H+ <=> Diphosphate + Squalene + NADP+ (R02872, EC 2.5.1.21). Catalysed by farnesyl-diphosphate farnesyltransferase: 114262997.
  Squalene => (S)-2,3-Epoxysqualene. Squalene + Oxygen + [Reduced NADPH---hemoprotein reductase] <=> (S)-2,3-Epoxysqualene + [Oxidized NADPH---hemoprotein reductase] + H2O (R02874, EC 1.14.14.17). Catalysed by squalene monooxygenase: 114259457, 114284236, 114298578, 114298887, 114300785, 114323318.
  (S)-2,3-Epoxysqualene <=> beta-Amyrin (R06469, EC 5.4.99.39). Catalysed by beta-amyrin synthase: 114265759, 114265761, 114265762, 114300891.
  trans,trans-Farnesyl diphosphate => (-)-Germacrene D. trans,trans-Farnesyl diphosphate <=> (-)-Germacrene D + Diphosphate (R07648, EC 4.2.3.75). Catalysed by (-)-germacrene D synthase: 114256887, 114266949, 114269604, 114277960, 114294446, 114295984, 114300069, 114309638, 114311276, 114321578, 114321586.
  trans,trans-Farnesyl diphosphate => Nerolidol. trans,trans-Farnesyl diphosphate + H2O <=> Nerolidol + Diphosphate (R08374, EC 4.2.3.48). Catalysed by (3S,6E)-nerolidol synthase: 114261430, 114266222, 114282497, 114288835, 114290333.
  trans,trans-Farnesyl diphosphate => alpha-Farnesene. trans,trans-Farnesyl diphosphate <=> alpha-Farnesene + Diphosphate (R08696, EC 4.2.3.46). Catalysed by alpha-farnesene synthase: 114257853, 114266406, 114288844.
  (2E,6E)-Farnesol => 2-trans,6-trans-Farnesal. (2E,6E)-Farnesol + NAD+ <=> 2-trans,6-trans-Farnesal + NADH + H+ (R10412, EC 1.1.1.354). Catalysed by NAD+-dependent farnesol dehydrogenase: 114287572, 114292023.
